One subsystem of KBase model GCF_001021975.1, a genome-scale metabolic model of Chryseobacterium gallinarum: 5 reactions and 9 genes.
The model file names no subsystems; reactions are grouped by the subsystem or pathway that their identifiers have in BiGG, VMH, KEGG or MetaCyc, so a group may be only a fragment of its pathway.

1. (S)-3-Hydroxybutanoyl-CoA:NAD+ oxidoreductase, EC 1.1.1.211, 1.1.1.35
   NAD + (S)-3-Hydroxybutyryl-CoA ⇌ NADH + H+ + Acetoacetyl-CoA  (cytosol)
   Genes: OK18_RS18055 and OK18_RS10900

2. Acetyl-CoA:acetyl-CoA C-acetyltransferase, EC 2.3.1.9
   2 Acetyl-CoA ⇌ CoA + Acetoacetyl-CoA  (cytosol)
   Genes: (OK18_RS08965 and OK18_RS18065 and OK18_RS10920) or (OK18_RS18505 and OK18_RS08965 and OK18_RS18065 and OK18_RS10920)

3. acyl-CoA dehydrogenase (octanoyl-CoA)
   NADH + H+ + (2E)-Octenoyl-CoA → NAD + Octanoyl-CoA  (cytosol)
   Genes: OK18_RS17600

4. acyl-CoA dehydrogenase (tetradecanoyl-CoA)
   NADH + H+ + (2E)-Tetradecenoyl-CoA → NAD + Myristoyl-CoA  (cytosol)
   Genes: OK18_RS17600

5. (S)-3-Hydroxybutanoyl-CoA hydro-lyase, EC 4.2.1.-, 4.2.1.17, 4.2.1.55
   (S)-3-Hydroxybutyryl-CoA ⇌ H2O + Crotonyl-CoA  (cytosol)
   Genes: OK18_RS10895 and OK18_RS06375

Subsystem: Fatty Acid Degradation